Organism: Chlamydomonas reinhardtii
Source: MapMan bin assignment (MapMan 3, JGI v5.5)

Subgroup 1 (1):
CHLRE_06g300800v5

MapMan bin: protein > synthesis > ribosomal protein > unknown > large subunit > L27;protein
Parent bin: protein > synthesis > ribosomal protein > unknown > large subunit
Child terms with annotated genes: protein > synthesis > ribosomal protein > unknown > large subunit > L27;protein > synthesis (1)
